One carbon pool by folate in Mycobacterium heraklionense
Subsystem of 512402.5 (emmamglass/ProbioticsAndWomensHealth), a genome-scale metabolic model of Mycobacterium heraklionense. It holds 14 reactions and 13 genes.
The model file names no subsystems; reactions are grouped by the subsystem or pathway that their identifiers have in BiGG, VMH, KEGG or MetaCyc, so a group may be only a fragment of its pathway.
Gene identifiers with a prefix, such as mmin:MMIN_33020, appear to be sequence matches in KEGG and can belong to other species.

1. RXN-6321, EC 2.1.2.10
   5-Formyltetrahydrofolate + H+ → 5-10-Methenyltetrahydrofolate + H2O  (cytosol)
   Genes: mmin:MMIN_33020 or mmas:MYMAC_006077 or ssan:NX02_15605

2. Methenyltetrahydrofolate Cyclohydrolase, EC 3.5.4.9
   H+ + 10-Formyltetrahydrofolate ⇌ H2O + 5-10-Methenyltetrahydrofolate  (cytosol)
   Genes: mmin:MMIN_08820

3. Methylenetetrahydrofolate Dehydrogenase (Nadp+), EC 1.5.1.5
   NADPH + 5-10-Methenyltetrahydrofolate ⇌ NADP + 5-10-Methylenetetrahydrofolate  (cytosol)
   Genes: mmin:MMIN_08820

4. 5-Methyltetrahydrofolate:Nad+ Oxidoreductase, EC 1.5.1.20
   NADH + H+ + 5-10-Methylenetetrahydrofolate ⇌ NAD + 5-Methyltetrahydrofolate  (cytosol)
   Genes: bbar:RHAL1_02630

5. 5,10-methylenetetrahydrofolate reductase (FADH)-(NADP), EC 1.5.1.20
   NADPH + H+ + 5-10-Methylenetetrahydrofolate ⇌ NADP + 5-Methyltetrahydrofolate  (cytosol)
   Genes: bbar:RHAL1_02630

6. N2-Formyl-N1-(5-phospho-D-ribosyl)glycinamide formyltransferase, EC 2.1.2.2
   2 H+ + Tetrahydrofolate + N-Formyl-GAR ⇌ H2O + 5-10-Methenyltetrahydrofolate + GAR  (cytosol)
   Genes: ado:A6F68_01775 or mmin:MMIN_20830 or mhib:MHIB_04010

7. 10-Formyltetrahydrofolate:L-methionyl-tRNA N-formyltransferase, EC 2.1.2.9
   L-Methionyl-tRNA + 10-Formyltetrahydrofolate ⇌ N-Formylmethionyl-tRNA + H+ + Tetrahydrofolate  (cytosol)
   Genes: tmr:Tmar_0918 or mmin:MMIN_38930

8. 5,6,7,8-Tetrahydrofolate:Nadp+ Oxidoreductase, EC 1.5.1.3
   Folate + 2 NADPH + 2 H+ ⇌ 2 NADP + Tetrahydrofolate  (cytosol)
   Genes: mmin:MMIN_02110

9. 5,6,7,8-tetrahydrofolate:NADP+ oxidoreductase, EC 1.5.1.3
   NADP + Tetrahydrofolate ⇌ NADPH + H+ + Dihydrofolate  (cytosol)
   Genes: mmin:MMIN_02110

10. Dihydrofolate:NAD+ oxidoreductase, EC 1.5.1.3
   NAD + Dihydrofolate ⇌ NADH + H+ + Folate  (cytosol)
   Genes: mmin:MMIN_02110

11. 5,6,7,8-Tetrahydrofolate:NAD+ oxidoreductase, EC 1.5.1.3
   2 NAD + Tetrahydrofolate ⇌ 2 NADH + 2 H+ + Folate  (cytosol)
   Genes: mmin:MMIN_02110

12. Dihydrofolate:NADP+ oxidoreductase, EC 1.5.1.3
   NADP + Dihydrofolate ⇌ NADPH + H+ + Folate  (cytosol)
   Genes: mmin:MMIN_02110

13. 5,6,7,8-Tetrahydrofolate:NAD+ oxidoreductase, EC 1.5.1.3
   NADH + H+ + Dihydrofolate ⇌ NAD + Tetrahydrofolate  (cytosol)
   Genes: mmin:MMIN_02110

14. 5-Formyltetrahydrofolate Cyclo-Ligase, EC 6.3.3.2
   ATP + 5-Formyltetrahydrofolate → ADP + Phosphate + 5-10-Methenyltetrahydrofolate  (cytosol)
   Genes: mmin:MMIN_25730 or lpil:LIP_0154